A KEGG organism pathway
Organism: Drosophila serrata (Eukaryotes > Animals > Insects > Diptera)
Genes are placed on KEGG's reference pathway by orthology. The organism may not use every step.

Interactions and regulation (reference wiring, genes placed by orthology):
  Nrg binds Nrg.
  Nrg activates PlexB/PlexA and Ank.
  Ank binds kst/beta-Spec/alpha-Spec.
  Fak activates Src64B.
  Src64B activates Rho1.
  NetB/NetA binds unc-5.
  unc-5 activates csw.
  Src64B activates unc-5 by phosphorylation.
  Fak activates unc-5 by phosphorylation.
  Pak3/Pak activates Cdc42 and Rac2 group (Rac2, Mtl, RhoL, Rac1).
  sl activates D-myo-Inositol 1,4,5-trisphosphate.
  cno/110183906 [AF6] activates Rap1.
  PDZ-GEF activates Rap1.
  sli binds robo1.
  robo1 activates Abl.
  robo1 inhibits Akt.
  Abl inhibits arm by phosphorylation.
  Akt inhibits sgg/gskt by phosphorylation.
  sgg/gskt inhibits arm by phosphorylation.
  Magi activates Rap1.
  The complex of WASp/110180087 [WASL] + Pak3/Pak/mbt activates Act79B group (Act79B, Act5C, Act57B, Act87E, Act42A, Act88F, 110180058 [ACTB_G1], 110182100 [ACTB_G1], 110187883 [ACTB_G1]).
  cora binds alpha-Spec.
  Cdc42 activates IRSp53.
  IRSp53 indirectly activates Act79B group.
  Pax inhibits Arf6.
  Arf6 activates Rac2 group.
  Lar binds Lar.
  Lar activates Liprin-alpha and CASK.
  Liprin-alpha activates Grip.
  kek3 binds Lar.
  sns binds sns and kirre/rst.
  kirre/rst activates pyd, dock, the complex of baz + par-6 + aPKC and CASK.
  dock indirectly activates WASp/110180087 [WASL].
  WASp/110180087 [WASL] indirectly activates Arpc5 group (Arpc5, Arpc4, Arpc3B, Arpc3A, Arpc1, Arp3, Arp2, Arpc2, 110177396 [ACTR2]).
  Arpc5 group activates Act79B group.
  pyd indirectly activates Magi.
  Magi activates Act79B group.
  sns activates pyd, dock and the complex of baz + par-6 + aPKC.
  kirre/rst binds sns and kirre/rst.
  Rho1 group (Rho1, Rac2, Mtl, RhoL, Rac1) indirectly activates Fak, Pax and sqa.
  Rho1 group activates Actn.
  Actn binds Act79B group.
  Pkc53E/inaC indirectly activates p38b/110190960 [P38]/110190961 [P38], bsk and rl.
  Dok indirectly activates vap.
  cno/110183906 [AF6] activates smash, Actn, CAP, Vinc and Cdc42.
  smash activates Act79B group.
  Actn activates Act79B group.
  CAP activates Act79B group.
  Vinc activates Act79B group.
  CASK indirectly activates Act79B group.
  vari indirectly activates Act79B group.
  sl indirectly activates Calcium cation.
  sl indirectly activates rl.
  cora indirectly activates Act79B group.
  drk indirectly activates Pi3K21B/Pi3K92E.
  Pi3K21B/Pi3K92E indirectly activates Akt.
  Vav indirectly activates sl.
  Pi3K21B/Pi3K92E indirectly activates Pdk1.
  Pdk1 indirectly activates Akt.

Genes:
  Nrg (110179127): neuroglian isoform X1 [K06756]
  Ank (110185477): ankyrin-3 [K09255]
  alpha-Spec (110177573): spectrin alpha chain isoform X1 [K06114]
  beta-Spec (110182084): spectrin beta chain isoform X1 [K06115]
  kst (110187595): spectrin beta chain, non-erythrocytic 1 isoform X1 [K06115]
  Act79B (110179844): actin, larval muscle [K05692]
  110180058: actin, cytoplasmic type 5-like [K05692]
  Act5C (110181494): LOW QUALITY PROTEIN: actin-5C [K05692]
  110182100: actin-85C-like [K05692]
  Act57B (110182974): actin-57B [K05692]
  Act87E (110185112): actin-87E [K05692]
  110187883: actin, cytoplasmic A3a-like [K05692]
  Act42A (110189526): actin-42A [K05692]
  Act88F (110191952): LOW QUALITY PROTEIN: actin, indirect flight muscle [K05692]
  PlexB (110185408): plexin-B [K06820]
  PlexA (110185457): LOW QUALITY PROTEIN: plexin-A4 [K06820]
  alphaTub84B (110177136): tubulin alpha-1 chain [K07374]
  alphaTub85E (110188209): tubulin alpha-2 chain [K07374]
  alphaTub67C (110190534): tubulin alpha-4 chain [K07374]
  110191208: tubulin alpha chain [K07374]
  betaTub97EF (110176398): tubulin beta chain isoform X1 [K07375]
  betaTub60D (110177149): tubulin beta-3 chain isoform X1 [K07375]
  betaTub56D (110182629): tubulin beta-1 chain [K07375]
  betaTub65B (110183222): probable tubulin beta chain CG32396 [K07375]
  betaTub85D (110189410): LOW QUALITY PROTEIN: tubulin beta-2 chain [K07375]
  Cad96Ca (110189031): tyrosine kinase receptor Cad96Ca [K04362; EC 2.7.10.1]
  cora (110177850): protein 4.1 homolog isoform X1 [K23961]
  Fas2 (110181705): fasciclin-2 isoform X1 [K06491]
  Appl (110179660): beta-amyloid-like protein isoform X1 [K04520]
  Nrx-IV (110186890): LOW QUALITY PROTEIN: neurexin-4 [K07380]
  110184297: LOW QUALITY PROTEIN: potassium voltage-gated channel protein Shaker [K04874]
  110176930: dynein light chain 1, cytoplasmic-like [K10418]
  110177185: dynein light chain 1, cytoplasmic-like [K10418]
  110179406: dynein light chain 1, cytoplasmic-like [K10418]
  110179918: dynein light chain 1, cytoplasmic-like [K10418]
  110179919: dynein light chain 1, cytoplasmic-like [K10418]
  110180073: dynein light chain 1, cytoplasmic-like [K10418]
  110180396: dynein light chain 1, cytoplasmic-like [K10418]
  110180397: dynein light chain 1, cytoplasmic-like [K10418]
  110180528: dynein light chain 1, cytoplasmic [K10418]
  110182178: dynein light chain 1, cytoplasmic-like [K10418]
  110182179: dynein light chain 1, cytoplasmic-like [K10418]
  110182813: dynein light chain 1, cytoplasmic-like [K10418]
  110182814: dynein light chain 1, cytoplasmic-like [K10418]
  110184119: dynein light chain 1, cytoplasmic-like [K10418]
  110185351: dynein light chain 1, cytoplasmic-like [K10418]
  110185381: dynein light chain 1, cytoplasmic-like [K10418]
  Cdlc2 (110185774): dynein light chain 1, cytoplasmic [K10418]
  110187184: dynein light chain 1, cytoplasmic-like [K10418]
  110187606: dynein light chain 1, cytoplasmic-like [K10418]
  110187610: dynein light chain 1, cytoplasmic-like [K10418]
  110187611: dynein light chain 1, cytoplasmic-like [K10418]
  110190283: dynein light chain 1, cytoplasmic-like [K10418]
  NetB (110181691): netrin-B [K06843]
  NetA (110181932): netrin-A isoform X1 [K06843]
  Fak (110176395): focal adhesion kinase 1 isoform X1 [K05725; EC 2.7.10.2]
  Src64B (110189978): tyrosine-protein kinase Src64B [K05704; EC 2.7.10.2]
  Rho1 (110188948): ras-like GTP-binding protein Rho1 [K04513]
  Pak3 (110177282): serine/threonine-protein kinase PAK 2 [K04409; EC 2.7.11.1]
  Pak (110191766): serine/threonine-protein kinase PAK 1 isoform X1 [K04409; EC 2.7.11.1]
  Cdc42 (110180142): cdc42 homolog [K04393]
  Rac2 (110176698): ras-related protein Rac2 [K04392]
  Mtl (110177300): ras-related C3 botulinum toxin substrate 1 [K04392]
  RhoL (110184541): ras-like GTP-binding protein RhoL [K04392]
  Rac1 (110186983): ras-related protein Rac1 [K04392]
  sl (110181712): 1-phosphatidylinositol 4,5-bisphosphate phosphodiesterase gamma-1 [K01116; EC 3.1.4.11]
  unc-5 (110177734): netrin receptor unc-5 [K07521]
  csw (110180159): tyrosine-protein phosphatase corkscrew isoform X1 [K07293; EC 3.1.3.48]
  sli (110178236): LOW QUALITY PROTEIN: protein slit [K06839]
  robo1 (110177581): LOW QUALITY PROTEIN: protein sax-3 [K06754]
  Abl (110183566): LOW QUALITY PROTEIN: tyrosine-protein kinase Abl [K06619; EC 2.7.10.2]
  Akt (110191762): LOW QUALITY PROTEIN: RAC serine/threonine-protein kinase [K04456; EC 2.7.11.1]
  sgg (110182587): serine/threonine-protein kinase PITSLRE isoform X1 [K03083; EC 2.7.11.26]
  gskt (110190713): putative glycogen synthase kinase-3 homolog isoform X1 [K03083; EC 2.7.11.26]
  arm (110179433): armadillo segment polarity protein [K02105]
  110189277: CDK5 and ABL1 enzyme substrate 1 isoform X1 [K28621]
  sns (110189340): nephrin [K24496]
  110180087: formin-like protein 3 [K23612]
  WASp (110183920): neural Wiskott-Aldrich syndrome protein [K23612]
  mbt (110181507): serine/threonine-protein kinase PAK mbt [K05736; EC 2.7.11.1]
  zip (110180250): myosin heavy chain, non-muscle isoform X1 [K10352]
  sqh (110181868): myosin regulatory light chain sqh [K12757]
  110191275: calmodulin [K12757]
  110182263: myosin-2 essential light chain [K12751]
  Mlc-c (110187041): myosin-2 essential light chain isoform X1 [K12751]
  IRSp53 (110189885): uncharacterized protein LOC110189885 isoform X1 [K05627]
  Pax (110181404): LOW QUALITY PROTEIN: leupaxin [K05760]
  Arf6 (110177684): ADP-ribosylation factor 3 [K07941]
  kirre (110179747): irregular chiasm C-roughest protein [K25874]
  rst (110179751): irregular chiasm C-roughest protein [K25874]
  pyd (110191808): LOW QUALITY PROTEIN: uncharacterized protein LOC110191808 [K05701]
  Magi (110179220): membrane-associated guanylate kinase, WW and PDZ domain-containing protein 1 [K05631]
  dock (110177024): cytoplasmic protein NCK1 [K19862]
  110177396: actin-related protein 2-like [K17260]
  Arp2 (110181569): actin-related protein 2 isoform X1 [K17260]
  Arp3 (110189088): actin-related protein 3 [K18584]
  Arpc1 (110185550): actin-related protein 2/3 complex subunit 1A [K05757]
  Arpc2 (110176840): actin-related protein 2/3 complex subunit 2 [K05758]
  Arpc3B (110179726): actin-related protein 2/3 complex subunit 3 [K05756]
  Arpc3A (110191833): actin-related protein 2/3 complex subunit 3 [K05756]
  Arpc4 (110185625): actin-related protein 2/3 complex subunit 4 [K05755]
  Arpc5 (110184913): actin-related protein 2/3 complex subunit 5 [K05754]
  baz (110184274): uncharacterized protein LOC110184274 isoform X1 [K04237]
  par-6 (110178204): partitioning defective protein 6 [K06093]
  aPKC (110177661): atypical protein kinase C isoform X1 [K06069; EC 2.7.11.13]
  CASK (110191232): peripheral plasma membrane protein CASK isoform X1 [K06103; EC 2.7.11.1]
  Pkc53E (110191400): LOW QUALITY PROTEIN: protein kinase C, brain isozyme [K02677; EC 2.7.11.13]
  inaC (110179095): LOW QUALITY PROTEIN: protein kinase C, eye isozyme [K19662; EC 2.7.11.13]
  p38b (110185569): mitogen-activated protein kinase 14B [K04441; EC 2.7.11.24]
  110190960: mitogen-activated protein kinase 14A [K04441; EC 2.7.11.24]
  110190961: LOW QUALITY PROTEIN: putative mitogen-activated protein kinase 14C [K04441; EC 2.7.11.24]
  bsk (110183323): stress-activated protein kinase JNK [K04440; EC 2.7.11.24]
  rl (110182853): mitogen-activated protein kinase ERK-A [K04371; EC 2.7.11.24]
  sqa (110179249): SNF-related serine/threonine-protein kinase [K00907; EC 2.7.11.18]
  Actn (110180448): alpha-actinin, sarcomeric isoform X1 [K05699]
  Dok (110183497): LOW QUALITY PROTEIN: uncharacterized protein LOC110183497 [K20234]
  vap (110179538): LOW QUALITY PROTEIN: ras GTPase-activating protein 1 [K04352]
  Csk (110186307): LOW QUALITY PROTEIN: probable serine/threonine-protein kinase mkcB [K05728; EC 2.7.10.4]
  Pi3K92E (110177240): phosphatidylinositol 4,5-bisphosphate 3-kinase catalytic subunit delta isoform [K00922; EC 2.7.1.153]
  Pi3K21B (110187562): LOW QUALITY PROTEIN: phosphatidylinositol 3-kinase regulatory subunit gamma [K02649]
  drk (110184783): protein enhancer of sevenless 2B [K04364]
  Pdk1 (110184506): 3-phosphoinositide-dependent protein kinase 1 isoform X1 [K06276; EC 2.7.11.1]
  mys (110182187): integrin beta-PS isoform X1 [K05719]
  110183906: afadin-like [K05702]
  cno (110188055): LOW QUALITY PROTEIN: afadin [K05702]
  PDZ-GEF (110185630): rap guanine nucleotide exchange factor 2 isoform X1 [K08018]
  Rap1 (110177618): ras-like protein 3 [K04353]
  Lar (110181339): tyrosine-protein phosphatase Lar isoform X1 [K05695; EC 3.1.3.48]
  kek3 (110182374): LOW QUALITY PROTEIN: uncharacterized protein LOC110182374 [K07523]
  Nlg4 (110187871): neuroligin 4-like [K07378]
  Nlg3 (110188307): neuroligin-4, Y-linked [K07378]
  Liprin-alpha (110185671): liprin-alpha-1 isoform X1 [K26226]
  Grip (110181599): glutamate receptor-interacting protein 2 isoform X1 [K20251]
  mim (110189683): protein Shroom isoform X1 [K20128]
  smash (110188094): LOW QUALITY PROTEIN: formin-J [K06084]
  CAP (110178293): uncharacterized protein LOC110178293 isoform X1 [K06086]
  Vinc (110180135): vinculin [K05700]
  vari (110184977): MAGUK p55 subfamily member 6 [K28619]
  Vav (110176005): LOW QUALITY PROTEIN: protein vav [K05730]
  Arr2 (110190264): phosrestin-1 [K13805]
  Dsor1 (110184291): dual specificity mitogen-activated protein kinase kinase dSOR1 isoform X1 [K04368; EC 2.7.12.2]
  Traf6 (110179707): TNF receptor-associated factor 6 [K03175; EC 2.3.2.27]

Name of this pathway: IgSF CAM signaling - Drosophila serrata
KEGG pathway dsr04517
